One subsystem of phaeogem Laminaria digitata MALE, a genome-scale metabolic model of Laminaria digitata: 6 reactions and 20 genes.

1. precorrin-6Y:NADP+ oxidoreductase
   precorrin-6B + NADP+ <=> precorrin-6A + NADPH + H+  (cytosol)
   Genes: L_digitata_M_contig114946_2_1

2. S-Adenosyl-L-methionine:precorrin-4 C20-methyltransferase
   S-adenosyl-L-methionine + precorrin-2 => H+ + S-adenosyl-L-homocysteine + precorrin-3A  (cytosol)
   Genes: (L_digitata_M_contig71264_2_1) or (L_digitata_M_contig141140_1_1)

3. S-Adenosyl-L-methionine:precorrin-3B C17-methyltransferase
   S-adenosyl-L-methionine + precorrin-3B => 2 H+ + precorrin-4 + S-adenosyl-L-homocysteine  (cytosol)
   Genes: (L_digitata_M_contig87321_1_1) or (L_digitata_M_contig114946_2_1) or (L_digitata_M_contig139767_1_1) or (L_digitata_M_contig129156_1_1)

4. S-adenosyl-L-methionine:precorrin-4 C11 methyltransferase
   S-adenosyl-L-methionine + precorrin-4 => S-adenosyl-L-homocysteine + H+ + precorrin-5  (cytosol)
   Genes: L_digitata_M_contig102555_2_1

5. rxn06887
   hydrogenobyrinate + 2 L-glutamine + 2 ATP + 2 H2O => 2 H+ + 2 L-glutamate + hydrogenobyrinate a,c-diamide + 2 ADP + 2 phosphate  (cytosol)
   Genes: (L_digitata_M_contig91042_2_1) or (L_digitata_M_contig68054_1_1)

6. hydrogenobyrinic-acid-a,c-diamide:cobalt cobalt-ligase (ADP-forming)
   hydrogenobyrinate a,c-diamide + Co2+ + ATP + H2O => 3 H+ + cob(II)yrinate a,c-diamide + ADP + phosphate  (cytosol)
   Genes: (L_digitata_M_contig115051_1_1 and L_digitata_M_contig86706_1_1) or (L_digitata_M_contig111796_1_1) or (L_digitata_M_contig101342_1_1) or (L_digitata_M_contig150561_1_1) or (L_digitata_M_contig120955_1_1) or (L_digitata_M_contig148835_1_1) or (L_digitata_M_contig109083_1_1) or (L_digitata_M_contig33930_1_1) or (L_digitata_M_contig131475_1_1) or (L_digitata_M_contig154754_1_1)

Subsystem: cob(II)yrinate a,c-diamide biosynthesis II (late cobalt incorporation)